Base excision repair - Gordonia polyisoprenivorans
KEGG pathway gpo03410
Organism: Gordonia polyisoprenivorans (Prokaryotes > Bacteria > Actinomycetota > Gordonia)
The steps and any description are KEGG's general ones. This genome's genes are matched to them by orthology.
Class: Genetic Information Processing > Replication and repair

[Genes]
- nth (GPOL_c07340): endonuclease III [K10773; EC 3.2.2.-, 4.2.99.18]
- ung (GPOL_c29820): uracil-DNA glycosylase Ung [K03648; EC 3.2.2.27]
- GPOL_c42480: putative HhH-GPD family DNA repair protein [K03575; EC 3.2.2.31]
- GPOL_c39030: putative 3-methyladenine DNA glycosylase [K03652; EC 3.2.2.21]
- mutM2 (GPOL_c19770): formamidopyrimidine-DNA glycosylase MutM [K10563; EC 3.2.2.23, 4.2.99.18]
- mutM3 (GPOL_c38480): formamidopyrimidine-DNA glycosylase MutM [K10563; EC 3.2.2.23, 4.2.99.18]
- mutM1 (GPOL_c16880): formamidopyrimidine-DNA glycosylase MutM [K05522; EC 3.2.2.-, 4.2.99.18]
- GPOL_c19360: putative formamidopyrimidine-DNA glycosylase [K05522; EC 3.2.2.-, 4.2.99.18]
- GPOL_c01930: putative DNA-3-methyladenine glycosylase [K01247; EC 3.2.2.21]
- ada (GPOL_c32080): regulatory protein Ada [K13529; EC 3.2.2.21]
- tag (GPOL_c44220): DNA-3-methyladenine glycosylase 1 [K01246; EC 3.2.2.20]
- mug (GPOL_174p00650): G/U mismatch-specific DNA glycosylase Mug [K03649; EC 3.2.2.28]
- GPOL_c47000: putative uracil-DNA glycosylase [K21929; EC 3.2.2.27]
- xth1 (GPOL_c16480): exodeoxyribonuclease III Xth [K01142; EC 3.1.11.2]
- xth2 (GPOL_c25640): exodeoxyribonuclease III Xth [K01142; EC 3.1.11.2]
- xth3 (GPOL_c36790): exodeoxyribonuclease III Xth [K01142; EC 3.1.11.2]
- GPOL_c06090: putative endonuclease 4 [K01151; EC 3.1.21.2]
- polA (GPOL_c26480): DNA polymerase I [K02335; EC 2.7.7.7]
- ligA (GPOL_c30350): DNA ligase LigA [K01972; EC 6.5.1.2]
